A KEGG organism pathway
Organism: Pongo abelii (Sumatran orangutan) (Eukaryotes > Animals > Mammals > Primates)
Derived from the reference map by orthology, which does not show that the pathway is active here.

## Interactions and regulation (reference wiring, genes placed by orthology)
CRH activates CRHR1/CRHR2.
CRHR1/CRHR2 activates GNAS/129047212 [GNAS].
GNAS/129047212 [GNAS] activates ADCY1 group (ADCY1, ADCY2, ADCY3, ADCY4, ADCY5, ADCY6, ADCY7, ADCY8, ADCY9).
ADCY1 group activates 3',5'-Cyclic AMP.
3',5'-Cyclic AMP activates PRKACB/PRKACG/PRKACA.
PRKACB/PRKACG/PRKACA activates CACNA1C group (CACNA1C, CACNA1D, CACNA1F, CACNA1S).
PRKACB/PRKACG/PRKACA activates RAP1A/RAP1B and CREB1 group (CREB1, ATF2, ATF4, CREB3L2, CREB3L1, CREB3L4, CREB3, CREB3L3, CREB5, ATF6B, 100431578 [ATF4]) by phosphorylation.
RAP1A/RAP1B activates BRAF.
BRAF activates MAP2K1/MAP2K2 by phosphorylation.
MAP2K1/MAP2K2 activates MAPK1/MAPK3 by phosphorylation.
MAPK1/MAPK3 activates NR4A1 by phosphorylation.
NR4A1 induces expression of POMC.
CREB1 group induces expression of POMC.
The complex of MEN1 + ASH2L group (ASH2L, RBBP5, WDR5B, WDR5, KMT2A, KMT2D) induces expression of CDKN2C, CDKN2B, CDKN2A and CDKN1B.
CDKN2A inhibits the complex of CCND1 + CDK4/CDK6.
The complex of CCND1 + CDK4/CDK6 phosphorylates RB1.
RB1 has lost its interaction with E2F1/E2F2/E2F3.
CDKN2B inhibits the complex of CCND1 + CDK4/CDK6.
CDKN2C inhibits the complex of CCND1 + CDK4/CDK6.
CDKN1B inhibits the complex of CDK2 + CCNE2/CCNE1.
The complex of CDK2 + CCNE2/CCNE1 phosphorylates RB1.
RASD1 has lost its interaction with GNAI1/GNAI3/GNAI2.
GNAI1/GNAI3/GNAI2 inhibits ADCY1 group.
Calcium cation activates CAMK2A group (CAMK2A, CAMK2B, CAMK2D, CAMK2G).
CAMK2A group activates RAP1A/RAP1B.
2,3,7,8-Tetrachlorodibenzodioxin binds the complex of AHR + AIPL1/AIP.
The complex of AHR + ARNT induces expression of CDKN1B.
CDKN1A inhibits the complex of CDK2 + CCNE2/CCNE1.
USP8 activates EGFR.
EGFR indirectly activates MAPK1/MAPK3.
POMC activates the complex of MRAP + MC2R.
AGT activates AGTR1.
AGTR1 activates GNAQ/GNA11/129052407 [GNAQ].
GNAQ/GNA11/129052407 [GNAQ] activates PLCB1 group (PLCB1, PLCB2, PLCB3, PLCB4).
PLCB1 group activates D-myo-Inositol 1,4,5-trisphosphate.
D-myo-Inositol 1,4,5-trisphosphate activates ITPR1/ITPR2/ITPR3.
MC2R activates GNAS/129047212 [GNAS].
PRKACB/PRKACG/PRKACA inhibits KCNK2.
PRKACB/PRKACG/PRKACA activates NR5A1, NR4A1, SP1, PBX1 and CREB1 group.
NR5A1 induces expression of CYP11B1, CYP17A1, STAR and NCEH1.
CREB1 group induces expression of STAR, CYP11B1, CYP17A1 and NCEH1.
PBX1 induces expression of CYP11B1, CYP17A1, STAR and NCEH1.
SP1 induces expression of CYP11B1, CYP17A1, STAR and NCEH1.
NR4A1 induces expression of CYP11B1, CYP17A1, STAR and NCEH1.
Calcium cation inhibits KCNK2.
WNT2 group (WNT2, WNT2B, WNT3, WNT3A, WNT4, WNT5B, WNT5A, WNT6, WNT7A, WNT7B, WNT8A, WNT8B, WNT9A, WNT9B, WNT10B, WNT10A, WNT11, WNT16, WNT1) activates FZD7 group (FZD7, FZD1, FZD2, FZD3, FZD4, FZD5, FZD8, FZD6, FZD9, FZD10).
FZD7 group activates DVL3/DVL2/DVL1.
DVL3/DVL2/DVL1 inhibits GSK3B.
GSK3B inhibits the complex of APC/APC2 + AXIN1/AXIN2 + CTNNB1 by phosphorylation.
The complex of APC/APC2 + AXIN1/AXIN2 + CTNNB1 activates TCF7 group (TCF7, TCF7L1, TCF7L2, LEF1).

## Genes
100450898: LOW QUALITY PROTEIN: 3 beta-hydroxysteroid dehydrogenase/Delta 5-->4-isomerase type 1-like [K00070; EC 1.1.1.145, 5.3.3.1]
HSD3B1 (100451655): 3 beta-hydroxysteroid dehydrogenase/Delta 5-->4-isomerase type 1 [K00070; EC 1.1.1.145, 5.3.3.1]
100452394: 3 beta-hydroxysteroid dehydrogenase/Delta 5-->4-isomerase type 2 isoform X1 [K00070; EC 1.1.1.145, 5.3.3.1]
100455460: 3beta-hydroxy-Delta5-steroid dehydrogenase / steroid Delta-isomerase [K00070; EC 1.1.1.145, 5.3.3.1]
WNT2 (100137034): protein Wnt-2 precursor [K00182]
WNT2B (100460815): protein Wnt-2b isoform X1 [K00182]
WNT3 (100431449): proto-oncogene Wnt-3 [K00312]
WNT3A (100448240): protein Wnt-3a isoform X1 [K00312]
WNT4 (100436330): protein Wnt-4 [K00408]
WNT4 (129047295): protein Wnt-4 [K00408]
WNT5B (100174132): protein Wnt-5b precursor [K00444]
WNT5A (100447525): protein Wnt-5a isoform X1 [K00444]
WNT6 (100440643): protein Wnt-6 [K00445]
CYP11B1 (100459910): cytochrome P450 11B1, mitochondrial isoform X1 [K00497; EC 1.14.15.4]
CYP11A1 (100433169): cholesterol side-chain cleavage enzyme, mitochondrial isoform X1 [K00498; EC 1.14.15.6]
CYP17A1 (100439753): steroid 17-alpha-hydroxylase/17,20 lyase [K00512; EC 1.14.14.19, 1.14.14.32]
100461354: steroid 21-hydroxylase isoform X1 [K00513; EC 1.14.14.16]
112131288: LOW QUALITY PROTEIN: steroid 21-hydroxylase-like [K00513; EC 1.14.14.16]
112133772: steroid 21-monooxygenase [K00513; EC 1.14.14.16]
WNT7A (100441147): protein Wnt-7a [K00572]
WNT7B (100451196): protein Wnt-7b isoform X1 [K00572]
WNT8A (100448766): protein Wnt-8a isoform X1 [K00714]
WNT8B (100450268): protein Wnt-8b [K00714]
WNT9A (100452135): protein Wnt-9a [K01064]
WNT9B (100462535): protein Wnt-9b isoform X1 [K01064]
WNT10B (100440744): protein Wnt-10b [K01357]
WNT10A (100441013): protein Wnt-10a [K01357]
WNT11 (100443554): protein Wnt-11 [K01384]
WNT16 (100452466): protein Wnt-16 [K01558]
FH (100172452): fumarate hydratase, mitochondrial [K01679; EC 4.2.1.2]
APC (100431482): adenomatous polyposis coli protein isoform X2 [K02085]
APC2 (100435472): adenomatous polyposis coli protein 2 isoform X1 [K02085]
CDK4 (100443314): cyclin-dependent kinase 4 [K02089; EC 2.7.11.22]
CDK6 (100454924): cyclin-dependent kinase 6 [K02091; EC 2.7.11.22]
CTNNB1 (100173739): catenin beta-1 [K02105]
AXIN1 (100434225): axin-1 isoform X1 [K02157]
CDK2 (100446748): cyclin-dependent kinase 2 isoform X1 [K02206; EC 2.7.11.22]
FZD2 (100452043): frizzled-2 [K02235]
FZD3 (100457942): frizzled-3 [K02329]
DVL3 (100448038): segment polarity protein dishevelled homolog DVL-3 isoform X1 [K02353]
DVL2 (100454011): segment polarity protein dishevelled homolog DVL-2 isoform X2 [K02353]
DVL1 (100454488): segment polarity protein dishevelled homolog DVL-1 isoform X1 [K02353]
FZD4 (100447615): frizzled-4 [K02354]
FZD5 (100458618): frizzled-5 [K02375]
FZD8 (112135184): frizzled-8 [K02375]
FZD6 (100172142): frizzled-6 precursor [K02376]
FZD7 (100437467): frizzled-7 [K02432]
FZD1 (100444369): frizzled-1 [K02432]
TCF7 (100461234): transcription factor 7 isoform X1 [K02620]
FZD9 (100438736): frizzled-9 [K02842]
FZD10 (100442825): frizzled-10 [K02842]
GSK3B (100447772): glycogen synthase kinase-3 beta isoform X1 [K03083; EC 2.7.11.26]
WNT1 (100441356): proto-oncogene Wnt-1 [K03209]
AGTR1 (100461588): type-1 angiotensin II receptor [K04166]
MC2R (100436726): adrenocorticotropic hormone receptor [K04200]
PRKACB (100174748): cAMP-dependent protein kinase catalytic subunit beta isoform 2 [K04345; EC 2.7.11.11]
PRKACG (100431906): cAMP-dependent protein kinase catalytic subunit gamma [K04345; EC 2.7.11.11]
PRKACA (100437102): cAMP-dependent protein kinase catalytic subunit alpha isoform X1 [K04345; EC 2.7.11.11]
RAP1A (100433839): ras-related protein Rap-1A isoform X2 [K04353]
EGFR (100459280): epidermal growth factor receptor isoform X1 [K04361; EC 2.7.10.1]
BRAF (100442288): serine/threonine-protein kinase B-raf isoform X6 [K04365; EC 2.7.11.1]
MAP2K1 (100446021): dual specificity mitogen-activated protein kinase kinase 1 [K04368; EC 2.7.12.2]
MAP2K2 (100450988): dual specificity mitogen-activated protein kinase kinase 2 isoform X1 [K04369; EC 2.7.12.2]
MAPK1 (100169740): mitogen-activated protein kinase 1 [K04371; EC 2.7.11.24]
MAPK3 (100431824): mitogen-activated protein kinase 3 [K04371; EC 2.7.11.24]
100431578: cyclic AMP-dependent transcription factor ATF-4 [K04374]
ATF4 (100462459): cyclic AMP-dependent transcription factor ATF-4 [K04374]
AXIN2 (100431721): axin-2 isoform X1 [K04385]
ATF2 (100450554): cyclic AMP-dependent transcription factor ATF-2 isoform X1 [K04450]
NR4A1 (100172457): nuclear receptor subfamily 4immunitygroup A member 1 [K04465]
TCF7L1 (100436197): transcription factor 7-like 1 [K04490]
TCF7L2 (100434811): transcription factor 7-like 2 isoform X1 [K04491]
LEF1 (100447785): lymphoid enhancer-binding factor 1 isoform X2 [K04492]
CCND1 (100171625): G1/S-specific cyclin-D1 [K04503]
CAMK2A (100172212): calcium/calmodulin-dependent protein kinase type II subunit alpha [K04515; EC 2.7.11.17]
CAMK2B (100433531): calcium/calmodulin-dependent protein kinase type II subunit beta isoform X8 [K04515; EC 2.7.11.17]
CAMK2D (100436747): calcium/calmodulin-dependent protein kinase type II subunit delta isoform X8 [K04515; EC 2.7.11.17]
CAMK2G (100462386): calcium/calmodulin-dependent protein kinase type II subunit gamma isoform X2 [K04515; EC 2.7.11.17]
CRHR1 (100432200): corticotropin-releasing factor receptor 1 isoform X5 [K04578]
CRHR2 (100443520): corticotropin-releasing factor receptor 2 isoform X2 [K04579]
GNAI1 (100172679): guanine nucleotide-binding protein G(i) subunit alpha-1 [K04630]
GNAI3 (100456074): guanine nucleotide-binding protein G(i) subunit alpha-3 [K04630]
GNAI2 (100458137): guanine nucleotide-binding protein G(i) subunit alpha-2 isoform X1 [K04630]
GNAS (100442753): guanine nucleotide-binding protein G(s) subunit alpha isoforms XLas isoform X3 [K04632]
GNAS (103888841): guanine nucleotide-binding protein G(s) subunit alpha isoform X1 [K04632]
129047212: guanine nucleotide-binding protein G(s) subunit alpha [K04632]
GNAQ (100458686): guanine nucleotide-binding protein G(q) subunit alpha isoform X1 [K04634]
129052407: guanine nucleotide-binding protein G(q) subunit alpha [K04634]
GNA11 (100460338): guanine nucleotide-binding protein subunit alpha-11 [K04635]
SP1 (100440745): transcription factor Sp1 isoform X1 [K04684]
CDKN2B (100459175): cyclin-dependent kinase 4 inhibitor B [K04685]
CACNA1C (100442085): voltage-dependent L-type calcium channel subunit alpha-1C isoform X5 [K04850]
CACNA1D (100453904): voltage-dependent L-type calcium channel subunit alpha-1D isoform X5 [K04851]
CACNA1F (100431752): voltage-dependent L-type calcium channel subunit alpha-1F [K04853]
CACNA1G (100457657): voltage-dependent T-type calcium channel subunit alpha-1G [K04854]
CACNA1H (100451537): voltage-dependent T-type calcium channel subunit alpha-1H [K04855]
CACNA1I (100432497): voltage-dependent T-type calcium channel subunit alpha-1I isoform X1 [K04856]
CACNA1S (100433948): voltage-dependent L-type calcium channel subunit alpha-1S [K04857]
KCNA4 (100171748): potassium voltage-gated channel subfamily A member 4 [K04877]
KCNK2 (100435329): potassium channel subfamily K member 2 isoform X1 [K04913]
KCNK3 (100449819): potassium channel subfamily K member 3 [K04914]
ITPR1 (100445922): inositol 1,4,5-trisphosphate receptor type 1 isoform X1 [K04958]
ITPR2 (100434318): inositol 1,4,5-trisphosphate receptor type 2 isoform X1 [K04959]
ITPR3 (100434127): inositol 1,4,5-trisphosphate receptor type 3 isoform X1 [K04960]
POMC (100460464): pro-opiomelanocortin [K05228]
CRH (100444741): corticoliberin [K05256]
PLCB1 (100434502): 1-phosphatidylinositol 4,5-bisphosphate phosphodiesterase beta-1 isoform X1 [K05858; EC 3.1.4.11]
PLCB2 (100458716): 1-phosphatidylinositol 4,5-bisphosphate phosphodiesterase beta-2 isoform X1 [K05858; EC 3.1.4.11]
PLCB3 (100460060): 1-phosphatidylinositol 4,5-bisphosphate phosphodiesterase beta-3 [K05858; EC 3.1.4.11]
PLCB4 (100461961): 1-phosphatidylinositol 4,5-bisphosphate phosphodiesterase beta-4 isoform X5 [K05858; EC 3.1.4.11]
CREB1 (100294619): cyclic AMP-responsive element-binding protein 1 [K05870]
RB1 (100462155): retinoblastoma-associated protein isoform X1 [K06618]
E2F1 (100435851): transcription factor E2F1 [K06620, K17454]
E2F3 (100448297): transcription factor E2F3 isoform X1 [K06620]
CDKN2A (100461015): cyclin-dependent kinase inhibitor 2A isoform X3 [K06621]
CDKN2C (100459088): cyclin-dependent kinase 4 inhibitor C [K06622]
CDKN1B (100449905): cyclin-dependent kinase inhibitor 1B [K06624]
CDKN1A (100453682): cyclin-dependent kinase inhibitor 1 isoform X2 [K06625]
CCNE2 (100438282): G1/S-specific cyclin-E2 isoform X1 [K06626]
CCNE1 (100461587): G1/S-specific cyclin-E1 isoform X1 [K06626]
RAP1B (100171907): ras-related protein Rap-1b [K07836]
RASD1 (100434987): RAS, dexamethasone-induced Ras-related protein 1 [K07843]
ADCY1 (100449504): adenylate cyclase type 1 [K08041; EC 4.6.1.1]
ADCY2 (100445431): adenylate cyclase type 2 isoform X2 [K08042; EC 4.6.1.1]
ADCY3 (100431221): adenylate cyclase type 3 isoform X1 [K08043; EC 4.6.1.1]
ADCY4 (100460806): adenylate cyclase type 4 [K08044; EC 4.6.1.1]
ADCY5 (100454138): adenylate cyclase type 5 isoform X1 [K08045; EC 4.6.1.1]
ADCY6 (100438178): adenylate cyclase type 6 isoform X2 [K08046; EC 4.6.1.1]
ADCY7 (100436577): adenylate cyclase type 7 [K08047; EC 4.6.1.1]
ADCY8 (100461383): adenylate cyclase type 8 isoform X1 [K08048; EC 4.6.1.1]
ADCY9 (103889530): adenylate cyclase type 9 isoform X1 [K08049; EC 4.6.1.1]
NR5A1 (100450504): steroidogenic factor 1 isoform X1 [K08560]
CREB5 (100439720): cyclic AMP-responsive element-binding protein 5 isoform X3 [K09047]
CREB3L2 (100127093): cyclic AMP-responsive element-binding protein 3-like protein 2 [K09048]
CREB3L1 (100432292): cyclic AMP-responsive element-binding protein 3-like protein 1 isoform X1 [K09048]
CREB3L4 (100436186): cyclic AMP-responsive element-binding protein 3-like protein 4 isoform X1 [K09048]
CREB3 (100438869): cyclic AMP-responsive element-binding protein 3 [K09048]
CREB3L3 (100441756): cyclic AMP-responsive element-binding protein 3-like protein 3 isoform X1 [K09048]
ATF6B (100172895): cyclic AMP-dependent transcription factor ATF-6 beta [K09049]
AHR (100433770): aryl hydrocarbon receptor [K09093]
ARNT (100172172): aryl hydrocarbon receptor nuclear translocator [K09097]
KMT2A (100441102): histone-lysine N-methyltransferase 2A isoform X1 [K09186; EC 2.1.1.354]
KMT2D (100441715): LOW QUALITY PROTEIN: histone-lysine N-methyltransferase 2D [K09187; EC 2.1.1.354]
PBX1 (100440755): pre-B-cell leukemia transcription factor 1 isoform X1 [K09355]
E2F2 (100458002): transcription factor E2F2 isoform X1 [K09389]
AGT (100458106): angiotensinogen [K09821]
USP8 (100437819): ubiquitin carboxyl-terminal hydrolase 8 isoform X1 [K11839; EC 3.4.19.12]
LDLR (100447659): low-density lipoprotein receptor isoform X1 [K12473]
PDE11A (100432089): dual 3',5'-cyclic-AMP and -GMP phosphodiesterase 11A isoform X1 [K13298; EC 3.1.4.17, 3.1.4.35]
SCARB1 (100459938): scavenger receptor class B member 1 isoform X1 [K13885]
NCEH1 (100172976): neutral cholesterol ester hydrolase 1 [K14349; EC 3.1.1.-]
RBBP5 (100173341): COMPASS component SWD1 [K14961]
WDR5B (100174268): COMPASS component SWD3 [K14963]
WDR5 (100937108): COMPASS component SWD3 [K14963]
ASH2L (100455544): Set1/Ash2 histone methyltransferase complex subunit ASH2 [K14964]
MEN1 (100441476): menin [K14970]
100432306: calcium release-activated calcium channel protein 1 [K16056]
STAR (100455906): steroidogenic acute regulatory protein, mitochondrial [K16931]
AIPL1 (100443813): AH receptor-interacting protein [K17767]
AIP (100457615): AH receptor-interacting protein [K17767]
PDE8B (100449849): high affinity cAMP-specific and IBMX-insensitive 3',5'-cyclic phosphodiesterase 8B isoform X6 [K18437; EC 3.1.4.53]
PDE8A (100456736): high affinity cAMP-specific and IBMX-insensitive 3',5'-cyclic phosphodiesterase 8A isoform X1 [K18437; EC 3.1.4.53]
MRAP (100436117): melanocortin-2 receptor accessory protein [K22398]
ARMC5 (100438030): armadillo repeat-containing protein 5 [K22499]

This pathway is Cushing syndrome - Pongo abelii (Sumatran orangutan).
KEGG pathway pon04934
Class: Human Diseases > Endocrine and metabolic disease

Cushing syndrome (CS) is a rare disorder resulting from prolonged exposure to excess glucocorticoids via exogenous and endogenous sources. The typical clinical features of CS are related to hypercortisolism and include accumulation of central fat, moon facies, neuromuscular weakness, osteoporosis or bone fractures, metabolic complications, and mood changes. Traditionally, endogenous CS is classified as adrenocorticotropic hormone (ACTH)-dependent (about 80%) or ACTH- independent (about 20%). Among ACTH-dependent forms, pituitary corticotroph adenoma (Cushing's disease) is most common. Most pituitary tumors are sporadic, resulting from monoclonal expansion of a single mutated cell. Recently recurrent activating somatic driver mutations in the ubiquitin-specific protease 8 gene (USP8) were identified in almost half of corticotroph adenoma. Germline mutations in MEN1 (encoding menin), AIP (encoding aryl-hydrocarbon receptor-interacting protein), PRKAR1A (encoding cAMP-dependent protein kinase type I alpha regulatory subunit) and CDKN1B (encoding cyclin-dependent kinase inhibitor 1B; also known as p27 Kip1) have been identified in familial forms of pituitary adenomas. However, the frequency of familial pituitary adenomas is less than 5% in patients with pituitary adenomas. Among ACTH-independent CS, adrenal adenoma is most common. Rare adrenal causes of CS include primary bilateral macronodular adrenal hyperplasia (BMAH) or primary pigmented nodular adrenocortical disease (PPNAD).
